Slc7a1
Organism: Rattus norvegicus (translated from human by orthology)
Identifier: A0A0G2K3I1

Regulation collected from pathway and interaction resources:
- Eif2ak3 (Eukaryotic translation initiation factor 2-alpha kinase 3) activates Slc7a1 [SPIKE; PMID 19029953]
- A0A0G2JSI8 regulates transcription of Slc7a1 [HTRIdb; PMID 20610535]
- A6JL20 induces transcription of Slc7a1 [TRRUST; PMID 17056252]
- Binding partners, no direction known: Cd40 [HuRI, IntAct; PMID 32296183]; Comt [HuRI, IntAct; PMID 32296183]; Sacm1l [HuRI, IntAct; PMID 32296183]; Stim1 [HuRI, IntAct; PMID 32296183]; Yipf4 [HuRI, IntAct; PMID 32296183]